UDP-alpha-D-glucuronate biosynthesis in Adhaeribacter radiodurans

Class: Nucleotide-sugar biosynthesis. Proteins placed by automatic annotation (unreviewed entries).

Sub-pathway: UDP-alpha-D-glucuronate from UDP-alpha-D-glucose
Step 1 of 1: UDP-glucose 6-dehydrogenase (EC 1.1.1.22). Genes: HUW48_21425 (A0A7L7LCC3)
  UDP-alpha-D-glucose + 2 NAD(+) + H2O = UDP-alpha-D-glucuronate + 2 NADH + 3 H(+) [RHEA:23596]
